# Salmonella enterica subsp. enterica serovar Enteritidis str. SA19980677

Carbohydrate-active enzymes of this genome, by CAZy family (locus or protein name [GenBank protein]).
Taxonomy ID: 1412472
Lineage: cellular organisms; Bacteria; Pseudomonadati; Pseudomonadota; Gammaproteobacteria; Enterobacterales; Enterobacteriaceae; Salmonella; Salmonella enterica; Salmonella enterica subsp. enterica; Salmonella enterica subsp. enterica serovar Enteritidis
Glycoside Hydrolases (GH) in 47 proteins; GlycosylTransferases (GT) in 42 proteins; Carbohydrate Esterases (CE) in 3 proteins; Carbohydrate-Binding Modules (CBM) in 12 proteins

GH1 (2): AU50_16965 [AHP42373.1]; AU50_21115 [AHP43069.1]
GH3 (2): AU50_12605 [AHP41660.1]; AU50_10705 [AHP41343.1]
GH4 (2): AU50_24015 [AHP43526.1]; AU50_10040 [AHP41233.1]
GH8 (1): AU50_20175 [AHP42912.1]
GH13 (4): AU50_06120 [AHP40565.1]; AU50_08725 [AHP41001.1]; AU50_20470 (MalS) [AHP42962.1]; AU50_24750 [AHP43654.1]
GH18+CBM5 (1): AU50_00100 [AHP39584.1]
GH19 (2): AU50_06770 (fragment) [AHP40677.1]; AU50_11325 [AHP41449.1]
GH19+CBM73 (1): AU50_01370 [AHP39799.1]
GH23 (5): AU50_07225 (EmtA) [AHP40749.1]; AU50_25545 [AHP43774.1]; AU50_15960 [AHP42200.1]; AU50_14935 [AHP42027.1]; AU50_17345 (MltC) [AHP42434.1]
GH23+CBM50+CBM50 (1): AU50_01505 (MltD) [AHP39820.1]
GH24 (2): AU50_20100 (fragment) [AHP42901.1]; AU50_06680 [AHP40663.2]
GH31 (3): AU50_00235 [AHP39607.1]; AU50_22475 [AHP43279.1]; AU50_20945 [AHP43047.1]
GH33 (1): AU50_10455 [AHP41305.1]
GH37 (2): AU50_20090 (TreF) [AHP42899.1]; AU50_26070 (TreA) [AMJ27665.1]
GH43 (1): AU50_00885 [AHP39712.1]
GH73 (2): AU50_20460 [AHP42961.1]; AU50_10860 (FlgJ) [AHP41370.1]
GH77 (1): AU50_19615 (MalQ) [AHP42812.1]
GH102 (1): AU50_16605 (MltA) [AHP42313.1]
GH103 (1): AU50_15705 [AHP42152.1]
GH105 (1): AU50_06405 [AHP40612.1]
GH108 (2): AU50_00090 [AHP39582.1]; AU50_08180 [AHP40906.1]
GH127 (1): AU50_20550 [AHP42977.1]
GH186 (2): AU50_11040 (MdoG) [AHP41402.1]; AU50_08370 (MdoD) [AHP40937.1]
GHnc (1): AU50_21235 [AHP43088.1]
GT1 (1): AU50_15365 [AHP42099.1]
GT2 (10): AU50_03040 [AHP40078.1]; AU50_11035 [AHP41401.1]; AU50_20185 (BcsA) [AHP42914.1]; AU50_12170 [AHP41586.1]; AU50_12310 [AHP41609.1]; AU50_13285 [AHP41772.1]; AU50_20725 [AHP43006.1]; AU50_12330 [AHP41613.1]; AU50_12160 [AHP41584.1]; AU50_13850 (short fragment) [AHP41866.1]
GT4 (6): AU50_20800 [AHP43021.1]; AU50_12245 [AHP41600.1]; AU50_12165 [AHP41585.1]; AU50_12285 [AHP41604.1]; AU50_20760 [AHP43013.1]; AU50_20785 [AHP43018.1]
GT5 (1): AU50_19720 (GlgA) [AHP42833.1]
GT8 (2): AU50_20775 [AHP43016.1]; AU50_20780 [AHP43017.1]
GT9 (3): AU50_20805 [AHP43022.1]; AU50_20750 [AHP43011.1]; AU50_20745 [AHP43010.1]
GT19 (1): AU50_01350 (LpxB) [AHP39795.1]
GT20 (1): AU50_06310 [AHP40596.1]
GT26 (1): AU50_21950 [AHP43201.1]
GT28 (1): AU50_00765 (MurG) [AHP39691.1]
GT30 (1): AU50_20810 [AHP43023.1]
GT35 (2): AU50_19620 [AHP42813.1]; AU50_19715 [AHP42832.1]
GT51 (3): AU50_01135 (MrcB) [AHP39754.1]; AU50_19500 (MrcA) [AHP42792.1]; AU50_18540 (MtgA) [AHP42635.1]
GT56 (1): AU50_21940 [AHP43199.1]
GT73 (1): AU50_20765 [AHP43014.1]
GT83 (1): AU50_13300 (ArnT) [AHP41775.1]
GT119 (2): AU50_00760 [AHP39690.1]; AU50_03450 [AHP40148.1]
GT120 (1): AU50_21945 [AHP43200.1]
GT121 (1): AU50_20755 [AHP43012.1]
GTnc (2): AU50_12320 [AHP41611.1]; AU50_23280 [AHP43409.1]
CE8 (1): AU50_04240 [AHP40265.1]
CE9 (1): AU50_03705 (NagA) [AHP40183.1]
CE11 (1): AU50_00795 (LpxC) [AHP39697.1]
CBM34+GH13 (1): AU50_02200 [AHP39929.1]
CBM48+GH13 (4): AU50_08720 [AHP41000.1]; AU50_08730 [AHP41002.1]; AU50_19730 [AHP42835.1]; AU50_19735 [AHP42836.1]
CBM50 (4): AU50_06515 [AHP40633.1]; AU50_16890 [AHP42359.1]; AU50_16215 (NlpD) [AHP42244.1]; AU50_15485 [AHP42119.1]